Pathway: Nucleotide excision repair - Allocoprococcus comes
KEGG pathway ccom03420
Organism: Allocoprococcus comes (Prokaryotes > Bacteria > Clostridia > Allocoprococcus)
The steps and any description are KEGG's general ones. This genome's genes are matched to them by orthology.
Class: Genetic Information Processing > Replication and repair

Genes:
- mfd (I6K69_14635): transcription-repair coupling factor [K03723; EC 5.6.2.4]
- uvrA (I6K69_04670): excinuclease ABC subunit UvrA [K03701]
- uvrB (I6K69_04675): excinuclease ABC subunit UvrB [K03702]
- uvrC (I6K69_04945): excinuclease ABC subunit UvrC [K03703]
- I6K69_00825: AAA family ATPase [K03657; EC 5.6.2.4]
- I6K69_02895: ATP-dependent helicase [K03657; EC 5.6.2.4]
- I6K69_06130: ATP-dependent helicase [K03657; EC 5.6.2.4]
- I6K69_12340: ATP-dependent helicase [K03657; EC 5.6.2.4]
- pcrA (I6K69_15825): DNA helicase PcrA [K03657; EC 5.6.2.4]
- polA (I6K69_00615): DNA polymerase I [K02335; EC 2.7.7.7]
- ligA (I6K69_05410): NAD-dependent DNA ligase LigA [K01972; EC 6.5.1.2]
- ligA (I6K69_11005): NAD-dependent DNA ligase LigA [K01972; EC 6.5.1.2]
- I6K69_04305: ATP-dependent DNA helicase [K10844; EC 5.6.2.3]
